Organism: Setaria viridis
Source: MapMan bin assignment (PLAZA 5.0)

Genes assigned to this bin (1):
- LOC117841496 (kinesin-like protein KIN-10A)

MapMan bin: Cell cycle organisation > cytokinesis > phragmoplast microtubule organization > microtubule-based motor protein (Kinesin-10)
Identifier: 13.4.3.4
Parent bin: Cell cycle organisation > cytokinesis > phragmoplast microtubule organization
